One subsystem of Gut microbiome atlas model msp_1326, a genome-scale metabolic model of unclassified Mitsuokella (metagenomic species pangenome msp_1326): 4 reactions.
The model file names no subsystems; reactions are grouped by the subsystem or pathway that their identifiers have in BiGG, VMH, KEGG or MetaCyc, so a group may be only a fragment of its pathway.

reaction | equation | compartment | EC | gene rule | PMID
L-Phenylalanine:2-oxoglutarate aminotransferase | 2-Oxoglutarate + L-Phenylalanine <-> L-Glutamate + Phenylpyruvate | cytosol | 2.6.1.1, 2.6.1.1, 2.6.1.9, 2.6.1.5, 2.6.1.57, 2.6.1.58, 2.6.1.9 | - | -
S-Adenosyl-L-methionine:caffeoyl-CoA 3-O-methyltransferase | S-Adenosyl-L-methionine + Caffeoyl-CoA -> S-Adenosyl-homocysteine + H+ + Feruloyl-CoA | cytosol | 2.1.1.104 | - | -
Phenylpropanoate:NAD+ delta2-oxidoreductase | NADH + H+ + (E)-Cinnamate -> NAD + Phenylpropanoate | cytosol | 1.3.1.31 | - | -
Phenylacetate:CoA ligase | ATP + CoA + PACT -> PPi + AMP + Phenylacetyl-CoA | cytosol | 6.2.1.30 | - | -

Subsystem: Phenylalanine metabolism